N-acetylmuramate degradation in Actinophytocola oryzae

Class: Amino-sugar metabolism. Proteins placed by automatic annotation (unreviewed entries).

Member: N-acetylmuramic acid 6-phosphate etherase (EC 4.2.1.126). Genes: murQ (CLV71_12245, A0A4R7UX46)
  N-acetyl-D-muramate 6-phosphate + H2O = N-acetyl-D-glucosamine 6-phosphate + (R)-lactate [RHEA:26410]
